FMN biosynthesis in Algoriphagus kandeliae

Class: Cofactor biosynthesis. Proteins placed by automatic annotation (unreviewed entries).

Sub-pathway: FMN from riboflavin (ATP route)
Step 1 of 1: riboflavin kinase (EC 2.7.1.26); FAD synthase (EC 2.7.7.2). Genes: E4S40_03535 (A0A4Y9R0S6)
  riboflavin + ATP = FMN + ADP + H(+) [RHEA:14357]
  FMN + ATP + H(+) = FAD + diphosphate [RHEA:17237]
